Lipid A biosynthesis in Silvanigrella aquatica MWH-Nonnen-W8red

Genome GCF_001907975.1 (Bdellovibrionota); 9 of 9 orthologous groups present.

- LpxA, Acyl-[acyl carrier protein]--UDP-N-acetylglucosamine O-acyltransferase (COG1043; EC 2.3.1.129): AXG55_RS13295 (WP_148698589.1, 274 aa)
- LpxC, UDP-3-O-acyl-N-acetylglucosamine deacetylase (COG0774; EC 3.5.1.108): AXG55_RS14105 (WP_148698740.1, 321 aa)
- LpxD, UDP-3-O-[3-hydroxymyristoyl] glucosamine N-acyltransferase (COG1044; EC 2.3.1.191): AXG55_RS13285 (WP_148698587.1, 335 aa)
- LpxB, Lipid A disaccharide synthetase (COG0763; EC 2.4.1.182): AXG55_RS13300 (WP_148698590.1, 414 aa)
- LpxK, Tetraacyldisaccharide-1-P 4'-kinase (Lipid A 4'-kinase) (COG1663; EC 2.7.1.130): AXG55_RS13310 (WP_233231229.1, 404 aa)
- KdsA, 3-deoxy-D-manno-octulosonic acid (KDO) 8-phosphate synthase (COG2877; EC 2.5.1.55): AXG55_RS06370 (WP_148697296.1, 277 aa), AXG55_RS06375 (WP_148697297.1, 236 aa)
- KdsB, CMP-2-keto-3-deoxyoctulosonic acid synthetase (COG1212; EC 2.7.7.38): AXG55_RS11305 (WP_233231177.1, 285 aa), AXG55_RS11865 (WP_148698324.1, 254 aa)
- KdtA, 3-deoxy-D-manno-octulosonic-acid transferase (COG1519; EC 2.4.99.12;EC 2.4.99.13): AXG55_RS00080 (WP_148696118.1, 501 aa)
- LpxP, Palmitoleoyl-ACP: Kdo2-lipid-IV acyltransferase (COG1560; EC 2.3.1.242): AXG55_RS08320 (WP_148697662.1, 286 aa), AXG55_RS10135 (WP_233231144.1, 280 aa)
